# Solute transport > carrier-mediated transport > DMT superfamily > nucleobase cation transporter (UPS)

Organism: Elaeis guineensis
Source: MapMan bin assignment (PLAZA 5.0)

Genes assigned to this bin (2):
- p5.00_sc00113_p0072
- p5.00_sc00011_p0018

Identifier: 24.2.1.2
Parent bin: Solute transport > carrier-mediated transport > DMT superfamily
